One subsystem of AGORA2 Brevundimonas bacteroides DSM 4726, a genome-scale metabolic model of Brevundimonas bacteroides DSM 4726, version 2.01: 8 reactions and 8 genes.

1. Acetoacetyl Coenzyme A:Acetate Coa-Transferase, EC 6.2.1.16
   Acetoacetate + ATP + CoA -> Acetoacetyl-CoA + AMP + Diphosphate  (cytosol)
   Genes: g.240103.CDS.1488 or (g.240103.CDS.1488 and unknown gene)
   Rhea 16120; KEGG R01357; MetaNetX MNXR95136

2. Acetate Coenzyme A Ligase (ADP-Forming), EC 6.2.1.13
   ATP + CoA + Propionate -> ADP + phosphate + Propanoyl-CoA  (cytosol)
   Genes: unknown gene and g.240103.CDS.828
   MetaNetX MNXR95221

3. Propionyl-CoA carboxylase, EC 6.4.1.3
   ATP + Bicarbonate + Propanoyl-CoA -> ADP + H+ + (S)-methylmalonyl-CoA(5-) + phosphate  (cytosol)
   Genes: g.240103.CDS.41
   MetaNetX MNXR83988

4. methylmalonyl-CoA epimerase, EC 5.1.99.1
   (R)-methylmalonyl-CoA(5-) <-> (S)-methylmalonyl-CoA(5-)  (cytosol)
   Genes: g.240103.CDS.1786
   MetaNetX MNXR83385

5. S 2 Methyl 3 oxopropanoyl CoA pyruvate carboxyltransferase
   (S)-methylmalonyl-CoA(5-) + Pyruvate <-> Oxaloacetate + Propanoyl-CoA  (cytosol)
   Genes: g.240103.CDS.1621
   MetaNetX MNXR84576

6. Malonyl CoA pyruvate carboxytransferase
   Malonyl-CoA + Pyruvate <-> Acetyl-CoA + Oxaloacetate  (cytosol)
   Genes: g.240103.CDS.1621
   MetaNetX MNXR14578

7. Methylmalonyl-CoA mutase, EC 5.4.99.2
   Succinyl-CoA <-> (R)-methylmalonyl-CoA(5-)  (cytosol)
   Genes: g.240103.CDS.2813 or g.240103.CDS.2094
   MetaNetX MNXR3604

8. 3-Oxopropanoate:NADP+ oxidoreductase (decarboxylating, CoA-acetylating)
   CoA + 3-oxopropanoate + NADP+ <-> H+ + Malonyl-CoA + NADPH  (cytosol)
   Genes: g.240103.CDS.669
   MetaNetX MNXR8994

Genes: g.240103.CDS.1488, g.240103.CDS.828, g.240103.CDS.1621, g.240103.CDS.1786, g.240103.CDS.2813, g.240103.CDS.2094, g.240103.CDS.669, g.240103.CDS.41

Subsystem: Propanoate metabolism